XMP biosynthesis via de novo pathway in Paenibacillus silvestris

Class: Purine metabolism. Proteins placed by automatic annotation (unreviewed entries).

Sub-pathway: XMP from IMP
Step 1 of 1: IMP dehydrogenase (EC 1.1.1.205). Genes: guaB (GQF01_09145, A0A6L8UZ50)
  IMP + NAD(+) + H2O = XMP + NADH + H(+) [RHEA:11708]
